A KEGG organism pathway
Organism: Cryptococcus decagattii (Eukaryotes > Fungi > Basidiomycetes > Tremellomycetes)
Derived from the reference map by orthology, which does not show that the pathway is active here.

## Reactions
  L-Methionine => S-Adenosyl-L-methionine. Orthophosphate + Diphosphate + S-Adenosyl-L-methionine <=> ATP + L-Methionine + H2O (R00177, EC 2.5.1.6). Catalysed by S-adenosylmethionine synthetase: IAS62_002017 (89988791), IAS62_003280 (89990053).
  cis-beta-D-Glucosyl-2-hydroxycinnamate => cis-2-Hydroxycinnamate. cis-beta-D-Glucosyl-2-hydroxycinnamate + H2O <=> cis-2-Hydroxycinnamate + D-Glucose (R04998, EC 3.2.1.21). Catalysed by beta-glucosidase: IAS62_001288 (89988063), IAS62_005738 (89992508), IAS62_006200 (89992969).

The pathway described above: Biosynthesis of various plant secondary metabolites - Cryptococcus decagattii
KEGG pathway cdec00999
Class: Metabolism > Biosynthesis of other secondary metabolites
